# Cell cycle organisation > organellar DNA replication > genome stability maintenance > recombinase (RecA)

Organism: Trifolium pratense
Source: MapMan bin assignment (PLAZA 5.0)

Genes assigned to this bin (4):
TPR.G13421, TPR.G16487, TPR.G32755, TPR.G9470

Identifier: 13.5.8.1
Parent bin: Cell cycle organisation > organellar DNA replication > genome stability maintenance
